Organism: Rahnella sikkimica. Proteins placed by automatic annotation (unreviewed entries).

Sub-pathway: (S)-tetrahydrodipicolinate from L-aspartate
Step 1 of 4: aspartate kinase (EC 2.7.2.4). Genes: BV494_18540 (A0A2L1UX07)
  L-aspartate + ATP = 4-phospho-L-aspartate + ADP [RHEA:23776]
Step 1 of 4: aspartate kinase (EC 2.7.2.4); homoserine dehydrogenase (EC 1.1.1.3). Genes: BV494_13765 (A0A2L1USL1), metL (BV494_17480, A0A2L1UUH0)
  L-aspartate + ATP = 4-phospho-L-aspartate + ADP [RHEA:23776]
  L-homoserine + NADP(+) = L-aspartate 4-semialdehyde + NADPH + H(+) [RHEA:15761]
  L-homoserine + NAD(+) = L-aspartate 4-semialdehyde + NADH + H(+) [RHEA:15757]
Step 2 of 4: aspartate-semialdehyde dehydrogenase (EC 1.2.1.11). Genes: asd (BV494_15705, A0A2L1UTT8)
  L-aspartate 4-semialdehyde + phosphate + NADP(+) = 4-phospho-L-aspartate + NADPH + H(+) [RHEA:24284]
Step 3 of 4: 4-hydroxy-tetrahydrodipicolinate synthase (EC 4.3.3.7). Genes: dapA (BV494_08610, A0A2L1UPY1), dapA (BV494_11425, A0A2L1URF1)
  L-aspartate 4-semialdehyde + pyruvate = (2S,4S)-4-hydroxy-2,3,4,5-tetrahydrodipicolinate + H2O + H(+) [RHEA:34171]
Step 4 of 4: 4-hydroxy-tetrahydrodipicolinate reductase (EC 1.17.1.8). Genes: dapB (BV494_13655, A0A2L1USI3)
  (S)-2,3,4,5-tetrahydrodipicolinate + NAD(+) + H2O = (2S,4S)-4-hydroxy-2,3,4,5-tetrahydrodipicolinate + NADH + H(+) [RHEA:35323]
  (S)-2,3,4,5-tetrahydrodipicolinate + NADP(+) + H2O = (2S,4S)-4-hydroxy-2,3,4,5-tetrahydrodipicolinate + NADPH + H(+) [RHEA:35331]

Sub-pathway: LL-2,6-diaminopimelate from (S)-tetrahydrodipicolinate (succinylase route)
Step 1 of 3: 2,3,4,5-tetrahydropyridine-2,6-dicarboxylate N-succinyltransferase (EC 2.3.1.117). Genes: dapD (BV494_21255, A0A2L1UWE0)
  (S)-2,3,4,5-tetrahydrodipicolinate + succinyl-CoA + H2O = (S)-2-succinylamino-6-oxoheptanedioate + CoA [RHEA:17325]
Step 2 of 3: succinyldiaminopimelate transaminase (EC 2.6.1.17); acetylornithine transaminase (EC 2.6.1.11). Genes: argD (BV494_03375, A0A2L1UM78), argD (BV494_15270, A0A2L1UTD5)
  N-succinyl-(2S,6S)-2,6-diaminopimelate + 2-oxoglutarate = (S)-2-succinylamino-6-oxoheptanedioate + L-glutamate [RHEA:11960]
  N(2)-acetyl-L-ornithine + 2-oxoglutarate = N-acetyl-L-glutamate 5-semialdehyde + L-glutamate [RHEA:18049]
Step 3 of 3: succinyl-diaminopimelate desuccinylase (EC 3.5.1.18). Genes: dapE (BV494_11380, A0A2L1URB2)
  N-succinyl-(2S,6S)-2,6-diaminopimelate + H2O = (2S,6S)-2,6-diaminopimelate + succinate [RHEA:22608]

Sub-pathway: DL-2,6-diaminopimelate from LL-2,6-diaminopimelate
Step 1 of 1: diaminopimelate epimerase (EC 5.1.1.7). Genes: dapF (BV494_03540, A0A2L1UMA4), dapF (BV494_17840, A0A2L1UUQ1)
  (2S,6S)-2,6-diaminopimelate = meso-2,6-diaminopimelate [RHEA:15393]

Sub-pathway: L-lysine from DL-2,6-diaminopimelate
Step 1 of 1: diaminopimelate decarboxylase (EC 4.1.1.20). Genes: lysA (BV494_21025, A0A2L1UWL5)
  meso-2,6-diaminopimelate + H(+) = L-lysine + CO2 [RHEA:15101]

Pathway: L-lysine biosynthesis via DAP pathway (amino-acid biosynthesis) in Rahnella sikkimica.
